Organism: Cenchrus purpureus
Source: MapMan bin assignment (PLAZA 5.0)

Proteolytic component ClpP2 (3):
GWHGAORA053728 GWHGAORA053766 GWHGAORA064138

Chaperone component ClpX (6):
GWHGAORA016256, GWHGAORA045721, GWHGAORA059475, GWHGAORA003684, GWHGAORA030677, GWHGAORA024064

MapMan bin: Protein homeostasis > proteolysis > serine-type peptidase activities > mitochondrion Clp-type protease complex
Identifier: 19.4.2.8
Parent bin: Protein homeostasis > proteolysis > serine-type peptidase activities
Child terms with annotated genes: Protein homeostasis > proteolysis > serine-type peptidase activities > mitochondrion Clp-type protease complex > proteolytic component ClpP2 (3); Protein homeostasis > proteolysis > serine-type peptidase activities > mitochondrion Clp-type protease complex > chaperone component ClpX (6)
